Pantothenate and CoA biosynthesis in Thermococcus kodakarensis KOD1
Subsystem of KBase model GCF_000009965.1, a genome-scale metabolic model of Thermococcus kodakarensis KOD1. It holds 11 reactions and 7 genes.
The model file names no subsystems; reactions are grouped by the subsystem or pathway that their identifiers have in BiGG, VMH, KEGG or MetaCyc, so a group may be only a fragment of its pathway.

reaction | equation | compartment | EC | gene rule | PMID
ATP:pantothenate 4'-phosphotransferase | ATP + PAN ⇌ ADP + H+ + 4-phosphopantothenate | cytosol | 2.7.1.33 | TK_RS10750 | -
(R)-4'-Phosphopantothenate:L-cysteine ligase | CTP + L-Cysteine + 4-phosphopantothenate → PPi + CMP + 2 H+ + (R)-4'-Phosphopantothenoyl-L-cysteine | cytosol | 6.3.2.5 | coaBC [TK_RS02560] | -
N-[(R)-4'-Phosphopantothenoyl]-L-cysteine carboxy-lyase | H+ + (R)-4'-Phosphopantothenoyl-L-cysteine → CO2 + Phosphopantetheine | cytosol | 4.1.1.36 | coaBC [TK_RS02560] | -
ATP:pantetheine-4'-phosphate adenylyltransferase | ATP + Phosphopantetheine ⇌ PPi + Dephospho-CoA | cytosol | 2.7.7.3 | coaD [TK_RS10670] | -
ATP:dephospho-CoA 3'-phosphotransferase | ATP + Dephospho-CoA → ADP + CoA + H+ | cytosol | 2.7.1.24 | TK_RS06625 and TK_RS11015 | -
(R)-4'-Phosphopantothenate:L-cysteine ligase | ATP + L-Cysteine + 4-phosphopantothenate → PPi + AMP + 2 H+ + (R)-4'-Phosphopantothenoyl-L-cysteine | cytosol | 6.3.2.5, 6.3.2.51 | coaBC [TK_RS02560] | -
(R)-Pantoate:NADP+ 2-oxidoreductase | NADP + Pantoate ⇌ NADPH + H+ + 2-Dehydropantoate | cytosol | 1.1.1.169 | TK_RS09870 | -
5,10-Methylenetetrahydrofolate:3-methyl-2-oxobutanoate hydroxymethyltransferase | H2O + 3-Methyl-2-oxobutanoate + 5-10-Methylenetetrahydrofolate ⇌ Tetrahydrofolate + 2-Dehydropantoate | cytosol | 2.1.2.11 | panB [TK_RS01785] | -
2,3-Dihydroxy-3-methylbutanoate:NADP+ oxidoreductase (isomerizing) | NADPH + H+ + ALCTT → NADP + 2,3-Dihydroxy-isovalerate | cytosol | 1.1.1.86 | - | -
2,3-Dihydroxy-3-methylbutanoate hydro-lyase | 2,3-Dihydroxy-isovalerate → H2O + 3-Methyl-2-oxobutanoate | cytosol | 4.2.1.9 | - | -
CoA:apo-[acyl-carrier-protein] pantetheinephosphotransferase | CoA + apo-ACP → Adenosine 3-5-bisphosphate + ACP | cytosol | 2.7.8.-, 2.7.8.7 | - | -